# Two-component system - Rouxiella chamberiensis
KEGG pathway rcb02020
Organism: Rouxiella chamberiensis (Prokaryotes > Bacteria > Enterobacteria > Rouxiella)
The steps and any description are KEGG's general ones. This genome's genes are matched to them by orthology.
Class: Environmental Information Processing > Signal transduction

Interactions and regulation (reference wiring, genes placed by orthology):
Orthophosphate is linked to phoR (relation type not given).
Nitrate/Nitrite is linked to narX (relation type not given).
Potassium cation is linked to envZ (relation type not given).
envZ activates ompR by phosphorylation.
ompR induces expression of O1V66_11105 [ompF].
cpxA activates cpxR by phosphorylation.
cpxR induces expression of degP.
D-Glucose is linked to the complex of rcsC + rcsF (relation type not given).
csrA induces expression of barA.
barA activates uvrY by phosphorylation.
Copper is linked to O1V66_11530 [cusS]/O1V66_00455 [cusS] (relation type not given).
O1V66_11530 [cusS]/O1V66_00455 [cusS] activates O1V66_11535 [cusR]/O1V66_00450 [cusR] by phosphorylation.
baeS activates baeR by phosphorylation.
baeR represses expression of O1V66_21235 [mdtA], O1V66_21240 [mdtB] and O1V66_21245 [mdtC].
pmrA induces expression of arnB.
L-Noradrenaline/L-Adrenaline activates qseC.
qseC activates O1V66_14170 [qseB] by phosphorylation.
O1V66_14170 [qseB] induces expression of O1V66_17545 [fliC] and motA.
Potassium cation activates kdpD.
kdpD activates kdpE by phosphorylation.
kdpE induces expression of kdpB, kdpC and kdpF.
Ubiquinone/Menaquinone/2-Demethylmenaquinone inhibits arcB.
glnD activates glnB.
glnG induces expression of glnA.
L-Noradrenaline/L-Adrenaline is linked to qseC (relation type not given).
qseC indirectly activates O1V66_00580 [glrK].
O1V66_00580 [glrK] activates the complex of glrR + rpoN by phosphorylation.
Citrate is linked to O1V66_13615 [dpiB] (relation type not given).
O1V66_13615 [dpiB] activates O1V66_13620 [dpiA] by phosphorylation.
Fumarate is linked to O1V66_02570 [dcuS] (relation type not given).
O1V66_02570 [dcuS] activates dcuR by phosphorylation.

Genes:
phoR (O1V66_13155): phosphate regulon sensor histidine kinase PhoR [K07636; EC 2.7.13.3]
pstS (O1V66_17305): phosphate ABC transporter substrate-binding protein PstS [K02040]
O1V66_13035: phosphatase PAP2 family protein [K09474; EC 3.1.3.2]
envZ (O1V66_18610): two-component system sensor histidine kinase EnvZ [K07638; EC 2.7.13.3]
ompR (O1V66_18605): two-component system response regulator OmpR [K07659]
O1V66_11105: porin [K09476]
cpxA (O1V66_16730): envelope stress sensor histidine kinase CpxA [K07640; EC 2.7.13.3]
cpxR (O1V66_16725): envelope stress response regulator transcription factor CpxR [K07662]
degP (O1V66_14060): serine endoprotease DegP [K04771; EC 3.4.21.107]
baeS (O1V66_00850): two-component system sensor histidine kinase BaeS [K07642; EC 2.7.13.3]
baeR (O1V66_00845): two-component system response regulator BaeR [K07664]
O1V66_21235: MdtA/MuxA family multidrug efflux RND transporter periplasmic adaptor subunit [K07799]
O1V66_21240: efflux RND transporter permease subunit [K07788]
O1V66_21245: multidrug efflux RND transporter permease subunit [K07789]
pmrA (O1V66_05455): two-component system response regulator PmrA [K07771]
arnB (O1V66_09905): UDP-4-amino-4-deoxy-L-arabinose aminotransferase [K07806; EC 2.6.1.87]
O1V66_11530: heavy metal sensor histidine kinase [K07644; EC 2.7.13.3]
O1V66_00455: heavy metal sensor histidine kinase [K07644; EC 2.7.13.3]
O1V66_11535: heavy metal response regulator transcription factor [K07665]
O1V66_00450: heavy metal response regulator transcription factor [K07665]
qseC (O1V66_14165): two-component system sensor histidine kinase QseC [K07645; EC 2.7.13.3]
O1V66_14170: response regulator [K07666]
O1V66_17545: flagellin [K02406]
motA (O1V66_17510): flagellar motor stator protein MotA [K02556]
kdpD (O1V66_12240): two-component system sensor histidine kinase KdpD [K07646; EC 2.7.13.3]
kdpE (O1V66_12245): two-component system response regulator KdpE [K07667]
kdpB (O1V66_12230): potassium-transporting ATPase subunit KdpB [K01547; EC 7.2.2.6]
kdpC (O1V66_12235): potassium-transporting ATPase subunit KdpC [K01548]
kdpF (O1V66_12220): K(+)-transporting ATPase subunit F [K01545]
arcB (O1V66_15095): aerobic respiration two-component sensor histidine kinase ArcB [K07648; EC 2.7.13.3]
dnaA (O1V66_17380): chromosomal replication initiator protein DnaA [K02313]
ddpX (O1V66_03480): D-alanyl-D-alanine dipeptidase [K08641; EC 3.4.13.22]
O1V66_03605: TonB-dependent siderophore receptor [K19611]
O1V66_13615: sensor histidine kinase [K07700; EC 2.7.13.3]
O1V66_13620: response regulator [K07702]
O1V66_02570: sensor histidine kinase [K07701; EC 2.7.13.3]
dcuR (O1V66_02565): two-component system response regulator DcuR [K07703]
O1V66_11390: NAD-dependent malic enzyme [K00027; EC 1.1.1.38]
narX (O1V66_03765): nitrate/nitrite two-component system sensor histidine kinase NarX [K07673; EC 2.7.13.3]
O1V66_01050: response regulator [K07685]
rcsF (O1V66_21670): Rcs stress response system protein RcsF [K06080]
rcsC (O1V66_02270): two-component system sensor histidine kinase RcsC [K07677; EC 2.7.13.3]
O1V66_00420: response regulator [K07687]
rcsB (O1V66_02275): response regulator transcription factor RcsB [K07687]
barA (O1V66_14045): two-component sensor histidine kinase BarA [K07678; EC 2.7.13.3]
uvrY (O1V66_10810): UvrY/SirA/GacA family response regulator transcription factor [K07689]
csrA (O1V66_13860): carbon storage regulator CsrA [K03563]
O1V66_07170: beta-lactamase [K01467; EC 3.5.2.6]
O1V66_20405: spore coat U domain-containing protein [K27078]
O1V66_20400: spore coat U domain-containing protein [K27078]
O1V66_20375: spore coat protein U domain-containing protein [K27078]
O1V66_04010: spore coat protein U domain-containing protein [K27078]
O1V66_04025: spore coat protein U domain-containing protein [K27078]
O1V66_18180: fimbria/pilus periplasmic chaperone [K07346]
O1V66_20390: fimbria/pilus periplasmic chaperone [K07346]
O1V66_04015: molecular chaperone [K07346]
O1V66_18175: fimbria/pilus outer membrane usher protein [K07347]
O1V66_20380: fimbria/pilus outer membrane usher protein [K07347]
O1V66_04020: fimbria/pilus outer membrane usher protein [K07347]
glnD (O1V66_21520): bifunctional uridylyltransferase/uridylyl-removing protein GlnD [K00990; EC 2.7.7.59]
glnB (O1V66_00595): nitrogen regulatory protein P-II [K04751]
glnG (O1V66_17025): nitrogen regulation protein NR(I) [K07712]
glnA (O1V66_17015): glutamate--ammonia ligase [K01915; EC 6.3.1.2]
O1V66_18080: dicarboxylate/amino acid:cation symporter [K11103]
rpoN (O1V66_15215): RNA polymerase factor sigma-54 [K03092]
O1V66_00580: HAMP domain-containing sensor histidine kinase [K07711; EC 2.7.13.3]
glrR (O1V66_00590): two-component system response regulator GlrR [K07715]
O1V66_12395: amino acid ABC transporter ATP-binding protein [K10004; EC 7.4.2.1]
gltK (O1V66_12390): glutamate/aspartate ABC transporter permease GltK [K10002]
O1V66_12385: amino acid ABC transporter permease [K10003]
crp (O1V66_18755): cAMP-activated global transcriptional regulator CRP [K10914]
glsB (O1V66_20655): glutaminase B [K01425; EC 3.5.1.2]
cydA (O1V66_12105): cytochrome ubiquinol oxidase subunit I [K00425; EC 7.1.1.7]
O1V66_00880: cytochrome ubiquinol oxidase subunit I [K00425; EC 7.1.1.7]
O1V66_07545: cytochrome ubiquinol oxidase subunit I [K00425; EC 7.1.1.7]
cydB (O1V66_12100): cytochrome d ubiquinol oxidase subunit II [K00426; EC 7.1.1.7]
cydB (O1V66_00885): cytochrome d ubiquinol oxidase subunit II [K00426; EC 7.1.1.7]
cydX (O1V66_12095): cytochrome bd-I oxidase subunit CydX [K00424; EC 7.1.1.7]
tolC (O1V66_20280): outer membrane channel protein TolC [K12340]
O1V66_19880: polysaccharide export protein [K01991]
O1V66_19885: protein tyrosine phosphatase [K25307; EC 3.1.3.48]
O1V66_08230: polysaccharide biosynthesis tyrosine autokinase [K16692; EC 2.7.10.3]
wecB (O1V66_16390): UDP-N-acetylglucosamine 2-epimerase (non-hydrolyzing) [K01791; EC 5.1.3.14]
wecC (O1V66_16385): UDP-N-acetyl-D-mannosamine dehydrogenase [K02472; EC 1.1.1.336]
